MapMan bin: Protein homeostasis > ubiquitin-proteasome system > 26S proteasome > 19S regulatory particle > ATPase components
Species: Dioscorea dumetorum
Database: MapMan bin assignment (PLAZA 5.0)
Identifier: 19.2.5.2.1
Parent bin: Protein homeostasis > ubiquitin-proteasome system > 26S proteasome > 19S regulatory particle
Child terms with annotated genes: Protein homeostasis > ubiquitin-proteasome system > 26S proteasome > 19S regulatory particle > ATPase components > regulatory component RPT1 (2); Protein homeostasis > ubiquitin-proteasome system > 26S proteasome > 19S regulatory particle > ATPase components > regulatory component RPT2 (3); Protein homeostasis > ubiquitin-proteasome system > 26S proteasome > 19S regulatory particle > ATPase components > regulatory component RPT3 (1); Protein homeostasis > ubiquitin-proteasome system > 26S proteasome > 19S regulatory particle > ATPase components > regulatory component RPT4 (2); Protein homeostasis > ubiquitin-proteasome system > 26S proteasome > 19S regulatory particle > ATPase components > regulatory component RPT5 (1); Protein homeostasis > ubiquitin-proteasome system > 26S proteasome > 19S regulatory particle > ATPase components > regulatory component RPT6 (2)

Protein homeostasis > ubiquitin-proteasome system > 26S proteasome > 19S regulatory particle > ATPase components > regulatory component RPT1 (2):
DDU049G0027, DDU550G0344

Protein homeostasis > ubiquitin-proteasome system > 26S proteasome > 19S regulatory particle > ATPase components > regulatory component RPT2 (3):
- DDU253G0003
- DDU500G0037
- DDU506G0246

Protein homeostasis > ubiquitin-proteasome system > 26S proteasome > 19S regulatory particle > ATPase components > regulatory component RPT3 (1):
DDU059G0192

Protein homeostasis > ubiquitin-proteasome system > 26S proteasome > 19S regulatory particle > ATPase components > regulatory component RPT4 (2):
- DDU512G0274
- DDU556G0817

Protein homeostasis > ubiquitin-proteasome system > 26S proteasome > 19S regulatory particle > ATPase components > regulatory component RPT5 (1):
- DDU506G0105

Protein homeostasis > ubiquitin-proteasome system > 26S proteasome > 19S regulatory particle > ATPase components > regulatory component RPT6 (2):
- DDU521G0397
- DDU124G0002
